Gut microbiome atlas model msp_0219: Taurine and hypotaurine metabolism
Organism: unclassified Bacteroides (metagenomic species pangenome msp_0219)
5 reactions.
The model file names no subsystems; reactions are grouped by the subsystem or pathway that their identifiers have in BiGG, VMH, KEGG or MetaCyc, so a group may be only a fragment of its pathway.

1. Acetyl-CoA:orthophosphate acetyltransferase, EC 2.3.1.8
   Phosphate + Acetyl-CoA + H+ <=> CoA + Acetylphosphate  (cytosol)

2. ATP:acetate phosphotransferase, EC 2.7.2.1, 2.7.2.15
   ADP + Acetylphosphate => ATP + Acetate + H+  (cytosol)

3. 3-Sulfoalanine carboxy-lyase, EC 4.1.1.15, 4.1.1.29
   H+ + L-Cysteate => CO2 + Taurine  (cytosol)

4. Taurine, 2-oxoglutarate:O2 oxidoreductase (sulfite-forming), EC 1.14.11.17
   O2 + 2-Oxoglutarate + Taurine => CO2 + Succinate + Sulfite + Aminoacetaldehyde  (cytosol)

5. 3-Sulfino-L-alanine carboxy-lyase, EC 4.1.1.15, 4.1.1.29
   H+ + 3-Sulfinoalanine => CO2 + Hypotaurine  (cytosol)